# Secondary metabolism > terpenoids > carotenoid biosynthesis > xanthophylls > carotenoid hydroxylase activities > carotenoid beta-ring hydroxylase (BCH)

Organism: Arabidopsis thaliana
Source: MapMan bin assignment (MapMan store resource 532)

Genes assigned to this bin (2):
- BETA-OHASE 1 (beta-hydroxylase 1)
- BETA-OHASE 2 (beta-carotene hydroxylase 2)

Identifier: 9.1.6.2.1.1
Parent bin: Secondary metabolism > terpenoids > carotenoid biosynthesis > xanthophylls > carotenoid hydroxylase activities
